Guanine degradation in Pseudogymnoascus destructans 20631-21

Class: Purine metabolism. Proteins placed by automatic annotation (unreviewed entries).

Other members. Genes: GMDG_04759 (L8GCQ7)
